Pathway: O-Antigen nucleotide sugar biosynthesis - Acidilobus saccharovorans
KEGG pathway asc00541
Organism: Acidilobus saccharovorans (Prokaryotes > Archaea > Thermoproteota > Acidilobus)
Projected from a reference pathway through KEGG orthologs, so not all of it need apply to this organism.
Only part of this genome's gene assignments is listed here.
Class: Metabolism > Glycan biosynthesis and metabolism

## dTDP-L-Rha biosynthesis, Glc-1P => dTDP-L-Rha (module M00793, complete in this genome)
(1) D-Glucose 1-phosphate => dTDP-glucose. dTTP + D-Glucose 1-phosphate <=> Diphosphate + dTDP-glucose (R02328, EC 2.7.7.24). Catalysed by glucose-1-phosphate thymidylyltransferase: ASAC_0106, ASAC_0660; UDP-N-acetylglucosamine diphosphorylase / glucose-1-phosphate thymidylyltransferase / UDP-N-acetylgalactosamine diphosphorylase / glucosamine-1-phosphate N-acetyltransferase / galactosamine-1-phosphate N-acetyltransferase: ASAC_1091.
(2) dTDP-glucose => dTDP-4-oxo-6-deoxy-D-glucose. dTDP-glucose <=> dTDP-4-oxo-6-deoxy-D-glucose + H2O (R06513, EC 4.2.1.46). Catalysed by dTDP-glucose 4,6-dehydratase: ASAC_0661.
(3) dTDP-4-oxo-6-deoxy-D-glucose <=> dTDP-4-dehydro-beta-L-rhamnose (R06514, EC 5.1.3.13). Catalysed by dTDP-4-dehydrorhamnose 3,5-epimerase: ASAC_0658.
(4) dTDP-4-dehydro-beta-L-rhamnose => dTDP-L-rhamnose. dTDP-L-rhamnose + NADP+ <=> dTDP-4-dehydro-beta-L-rhamnose + NADPH + H+ (R02777, EC 1.1.1.133). Catalysed by dTDP-4-dehydrorhamnose reductase: ASAC_0659.

## Further reactions
* D-Mannose 1-phosphate <=> GDP-mannose. GTP + D-Mannose 1-phosphate <=> Diphosphate + GDP-mannose (R00885, EC 2.7.7.13). Catalysed by mannose-1-phosphate guanylyltransferase: ASAC_0162.
* N-Acetyl-alpha-D-glucosamine 1-phosphate => UDP-N-acetyl-alpha-D-glucosamine. UTP + N-Acetyl-alpha-D-glucosamine 1-phosphate <=> Diphosphate + UDP-N-acetyl-alpha-D-glucosamine (R00416, EC 2.7.7.23). Catalysed by UDP-N-acetylglucosamine diphosphorylase / glucose-1-phosphate thymidylyltransferase / UDP-N-acetylgalactosamine diphosphorylase / glucosamine-1-phosphate N-acetyltransferase / galactosamine-1-phosphate N-acetyltransferase: ASAC_1091.

## Modules complete in this genome
* dTDP-L-Rha biosynthesis, Glc-1P => dTDP-L-Rha (M00793)
